One subsystem of Gut microbiome atlas model msp_0643, a genome-scale metabolic model of unclassified Clostridiales 5 (metagenomic species pangenome msp_0643): 6 reactions.
The model file names no subsystems; reactions are grouped by the subsystem or pathway that their identifiers have in BiGG, VMH, KEGG or MetaCyc, so a group may be only a fragment of its pathway.

- 5-Dehydro-4-deoxy-D-glucarate ⇌ Pyruvate + Tartronate semialdehyde in the cytosol. 5-Dehydro-4-deoxy-D-glucarate tartronate-semialdehyde-lyase (EC 4.1.2.20), no gene assigned.
- Pyruvate + Tartronate semialdehyde ⇌ 2-Dehydro-3-deoxy-D-glucarate in the cytosol. rxn02346 (EC 4.1.2.20), no gene assigned.
- 2 H2O + NAD + Glucurone → NADH + 3 H+ + D-Glucarate in the cytosol. D-Glucuronolactone:NAD+ oxidoreductase (EC 1.2.1.3), no gene assigned.
- L-Ascorbate + H+ + Protein N-pros-phosphohistidine → Protein histidine + L-Ascorbate 6-phosphate in the cytosol. rxn07486 (EC 2.7.1.69), no gene assigned.
- H2O + L-Ascorbate 6-phosphate → 3-keto-L-gulonate-6-phosphate in the cytosol. L-ascorbate 6-phosphate lactonase (EC 3.1.1.-), no gene assigned.
- H2O + L-Galactose 1-phosphate → Phosphate + H+ + L-Galactose in the cytosol. rxn07489 (EC 3.1.3.-), no gene assigned.

Subsystem: Ascorbate and aldarate metabolism